Gluconeogenesis in Aquimixticola soesokkakensis

Class: Carbohydrate biosynthesis. Proteins placed by automatic annotation (unreviewed entries).

Member: glucose-6-phosphate isomerase (EC 5.3.1.9). Genes: pgi (AQS8620_01650, A0A1Y5SJY4)
  alpha-D-glucose 6-phosphate = beta-D-fructose 6-phosphate [RHEA:11816]
Member: triose-phosphate isomerase (EC 5.3.1.1). Genes: tpiA_1 (AQS8620_01767, A0A1Y5SMJ3), tpiA_2 (AQS8620_02847, A0A1Y5TF78)
  D-glyceraldehyde 3-phosphate = dihydroxyacetone phosphate [RHEA:18585]
Member: phosphoenolpyruvate carboxykinase (ATP) (EC 4.1.1.49). Genes: pckA (AQS8620_00395, A0A1Y5RMM0)
  oxaloacetate + ATP = phosphoenolpyruvate + ADP + CO2 [RHEA:18617]
Member: pyruvate carboxylase (EC 6.4.1.1). Genes: cfiB_1 (AQS8620_01231, A0A1Y5SBL2), cfiB_2 (AQS8620_03294, A0A1Y5TW83)
  hydrogencarbonate + pyruvate + ATP = oxaloacetate + ADP + phosphate + H(+) [RHEA:20844]
